Adenosylcobalamin biosynthesis in Rhodococcus maanshanensis

Class: Cofactor biosynthesis. Proteins placed by automatic annotation (unreviewed entries).

Sub-pathway: cob(II)yrinate a,c-diamide from precorrin-2 (aerobic route)
Step 9 of 10: hydrogenobyrinic acid a,c-diamide synthase (glutamine-hydrolyzing) (EC 6.3.5.9). Genes: cobB (SAMN05444583_101299, A0A1H7FZZ5)
  hydrogenobyrinate + 2 L-glutamine + 2 ATP + 2 H2O = hydrogenobyrinate a,c-diamide + 2 L-glutamate + 2 ADP + 2 phosphate + 2 H(+) [RHEA:12544]

Sub-pathway: adenosylcobalamin from cob(II)yrinate a,c-diamide
Step 2 of 7: corrinoid adenosyltransferase (EC 2.5.1.17). Genes: SAMN05444583_1312 (A0A1H7X8Q3)
  2 cob(II)alamin + reduced [electron-transfer flavoprotein] + 2 ATP = 2 adenosylcob(III)alamin + 2 triphosphate + oxidized [electron-transfer flavoprotein] + 3 H(+) [RHEA:28671]
  2 cob(II)yrinate a,c diamide + reduced [electron-transfer flavoprotein] + 2 ATP = 2 adenosylcob(III)yrinate a,c-diamide + 2 triphosphate + oxidized [electron-transfer flavoprotein] + 3 H(+) [RHEA:11528]
Step 5 of 7: adenosylcobinamide-phosphate guanylyltransferase (EC 2.7.7.62); adenosylcobinamide kinase (EC 2.7.1.156). Genes: SAMN05444583_12315 (A0A1H7VSR1)
  adenosylcob(III)inamide phosphate + GTP + H(+) = adenosylcob(III)inamide-GDP + diphosphate [RHEA:22712]
  adenosylcob(III)inamide + ATP = adenosylcob(III)inamide phosphate + ADP + H(+) [RHEA:15769]
  adenosylcob(III)inamide + GTP = adenosylcob(III)inamide phosphate + GDP + H(+) [RHEA:15765]
Step 7 of 7: adenosylcobinamide-GDP ribazoletransferase (EC 2.7.8.26). Genes: cobS (SAMN05444583_12317, A0A1H7VT69)
  alpha-ribazole + adenosylcob(III)inamide-GDP = adenosylcob(III)alamin + GMP + H(+) [RHEA:16049]
  alpha-ribazole 5'-phosphate + adenosylcob(III)inamide-GDP = adenosylcob(III)alamin 5'-phosphate + GMP + H(+) [RHEA:23560]

Not placed at a step:
Other members. Genes: cobQ (SAMN05444583_101288, A0A1H7G1T4), SAMN05444583_10549 (A0A1H7LGL7), SAMN05444583_10550 (A0A1H7LGX8), SAMN05444583_10553 (A0A1H7LH04), SAMN05444583_10551 (A0A1H7LH19), SAMN05444583_10554 (A0A1H7LH99), cobD (SAMN05444583_12364, A0A1H7VV46)
